One subsystem of EMBL GEMs Pseudorhodobacter antarcticus KCTC 23700, a genome-scale metabolic model of Pseudorhodobacter antarcticus KCTC 23700: 118 reactions and 15 genes.
The model file names no subsystems; reactions are grouped by the subsystem or pathway that their identifiers have in BiGG, VMH, KEGG or MetaCyc, so a group may be only a fragment of its pathway.

- 2-Acyl-sn-glycero-3-phosphoethanolamine (n-C14:0) + ATP + Tetradecanoate (n-C14:0) => AMP + Phosphatidylethanolamine (ditetradecanoyl, n-C14:0) + Diphosphate in the cytosol. 2-acyl-glycerophospho-ethanolamine acyltransferase (n-C14:0), no gene assigned.
- Dodecanoyl-ACP (n-C12:0ACP) + H+ + Phosphate => Acyl carrier protein + Dodecanoly-phosphate (n-C12:0) in the cytosol. Acyl-(acyl carrier protein):phosphate acyltransferase (C12:0), encoded by WP_050520239.1 or (WP_050520239.1 and WP_050521001.1).
- Dodecanoly-phosphate (n-C12:0) + Glycerol 3-phosphate => 1-dodecanoyl-sn-glycerol 3-phosphate + H+ + Phosphate in the cytosol. Acyl-phosphate:glycerol-3-phosphate acyltransferase (C12:0), encoded by WP_050518384.1.
- 1-dodecanoyl-sn-glycerol 3-phosphate + Dodecanoyl-ACP (n-C12:0ACP) => Acyl carrier protein + 1,2-didodecanoyl-sn-glycerol 3-phosphate in the cytosol. 1-tetradecanoyl-sn-glycerol 3-phosphate O-acyltransferase (n-C12:0) (EC 2.3.1.51), no gene assigned.
- CTP + H+ + 1,2-didodecanoyl-sn-glycerol 3-phosphate => CDP-1,2-didodecanoylglycerol + Diphosphate in the cytosol. CDP-diacylglycerol synthetase (n-C12:0) (EC 2.7.7.41), encoded by WP_050519096.1.
- CDP-1,2-didodecanoylglycerol + Glycerol 3-phosphate => CMP + H+ + Phosphatidylglycerophosphate (didodecanoyl, n-C12:0) in the cytosol. Phosphatidylglycerol synthase (n-C12:0) (EC 2.7.8.5), encoded by WP_050521528.1.
- H2O + Phosphatidylglycerophosphate (didodecanoyl, n-C12:0) => Phosphatidylglycerol (didodecanoyl, n-C12:0) + Phosphate in the cytosol. Phosphatidylglycerol phosphate phosphatase (n-C14:0) (EC 3.1.3.27), encoded by WP_050519220.1.
- H+ + Myristoyl-ACP (n-C14:0ACP) + Phosphate => Acyl carrier protein + Tetradecanoyl-phosphate (n-C14:0) in the cytosol. Acyl-(acyl carrier protein):phosphate acyltransferase (C14:0), encoded by WP_050520239.1 or (WP_050520239.1 and WP_050521001.1).
- Glycerol 3-phosphate + Tetradecanoyl-phosphate (n-C14:0) => 1-tetradecanoyl-sn-glycerol 3-phosphate + H+ + Phosphate in the cytosol. Acyl-phosphate:glycerol-3-phosphate acyltransferase (C14:0), encoded by WP_050518384.1.
- 1-tetradecanoyl-sn-glycerol 3-phosphate + Myristoyl-ACP (n-C14:0ACP) => Acyl carrier protein + 1,2-ditetradecanoyl-sn-glycerol 3-phosphate in the cytosol. 1-tetradecanoyl-sn-glycerol 3-phosphate O-acyltransferase (n-C14:0) (EC 2.3.1.51), no gene assigned.
- CTP + H+ + 1,2-ditetradecanoyl-sn-glycerol 3-phosphate => CDP-1,2-ditetradecanoylglycerol + Diphosphate in the cytosol. CDP-diacylglycerol synthetase (n-C14:0) (EC 2.7.7.41), encoded by WP_050519096.1.
- CDP-1,2-ditetradecanoylglycerol + Glycerol 3-phosphate => CMP + H+ + Phosphatidylglycerophosphate (ditetradecanoyl, n-C14:0) in the cytosol. Phosphatidylglycerol synthase (n-C14:0), encoded by WP_050521528.1.
- H2O + Phosphatidylglycerophosphate (ditetradecanoyl, n-C14:0) => Phosphatidylglycerol (ditetradecanoyl, n-C14:0) + Phosphate in the cytosol. Phosphatidylglycerol phosphate phosphatase (n-C14:0), encoded by WP_050519220.1.
- H+ + Phosphate + Cis-tetradec-7-enoyl-[acyl-carrier protein] (n-C14:1) => Acyl carrier protein + Tetradecanoyl-phosphate (n-C14:1) in the cytosol. Acyl-(acyl carrier protein):phosphate acyltransferase (C14:1), encoded by WP_050520239.1 or (WP_050520239.1 and WP_050521001.1).
- Glycerol 3-phosphate + Tetradecanoyl-phosphate (n-C14:1) => 1-tetradec-7-enoyl-sn-glycerol 3-phosphate + H+ + Phosphate in the cytosol. Acyl-phosphate:glycerol-3-phosphate acyltransferase (C14:1), encoded by WP_050518384.1.
- 1-tetradec-7-enoyl-sn-glycerol 3-phosphate + Cis-tetradec-7-enoyl-[acyl-carrier protein] (n-C14:1) => Acyl carrier protein + 1,2-ditetradec-7-enoyl-sn-glycerol 3-phosphate in the cytosol. 1-tetradec-7-enoyl-sn-glycerol 3-phosphate O-acyltransferase (n-C14:1) (EC 2.3.1.51), no gene assigned.
- CTP + H+ + 1,2-ditetradec-7-enoyl-sn-glycerol 3-phosphate => CDP-1,2-ditetradec-7-enoylglycerol + Diphosphate in the cytosol. CDP-diacylglycerol synthetase (n-C14:1) (EC 2.7.7.41), encoded by WP_050519096.1.
- CDP-1,2-ditetradec-7-enoylglycerol + Glycerol 3-phosphate => CMP + H+ + Phosphatidylglycerophosphate (ditetradec-7-enoyl, n-C14:1) in the cytosol. Phosphatidylglycerol synthase (n-C14:1), encoded by WP_050521528.1.
- H2O + Phosphatidylglycerophosphate (ditetradec-7-enoyl, n-C14:1) => Phosphatidylglycerol (ditetradec-7-enoyl, n-C14:1) + Phosphate in the cytosol. Phosphatidylglycerol phosphate phosphatase (n-C14:1), encoded by WP_050519220.1.
- CDP-1,2-ditetradec-7-enoylglycerol + L-Serine => CMP + H+ + Phosphatidylserine (ditetradec-7-enoyl, n-C14:1) in the cytosol. Phosphatidylserine syntase (n-C14:1), no gene assigned.
- H+ + Phosphatidylserine (ditetradec-7-enoyl, n-C14:1) => CO2 + Phosphatidylethanolamine (ditetradec-7-enoyl, n-C14:1) in the cytosol. Phosphatidylserine decarboxylase (n-C14:1), no gene assigned.
- H+ + Palmitoyl-ACP (n-C16:0ACP) + Phosphate => Acyl carrier protein + Hexadecanoyl-phosphate (n-C16:0) in the cytosol. Acyl-(acyl carrier protein):phosphate acyltransferase (C16:0), encoded by WP_050520239.1 or (WP_050520239.1 and WP_050521001.1).
- Glycerol 3-phosphate + Hexadecanoyl-phosphate (n-C16:0) => 1-hexadecanoyl-sn-glycerol 3-phosphate + H+ + Phosphate in the cytosol. Acyl-phosphate:glycerol-3-phosphate acyltransferase (C16:0), encoded by WP_050518384.1.
- 1-hexadecanoyl-sn-glycerol 3-phosphate + Palmitoyl-ACP (n-C16:0ACP) => Acyl carrier protein + 1,2-dihexadecanoyl-sn-glycerol 3-phosphate in the cytosol. 1-hexadecanoyl-sn-glycerol 3-phosphate O-acyltransferase (n-C16:0) (EC 2.3.1.51), no gene assigned.
- CTP + H+ + 1,2-dihexadecanoyl-sn-glycerol 3-phosphate => CDP-1,2-dihexadecanoylglycerol + Diphosphate in the cytosol. CDP-diacylglycerol synthetase (n-C16:0) (EC 2.7.7.41), encoded by WP_050519096.1.
- CDP-1,2-dihexadecanoylglycerol + Myo-Inositol => CMP + H+ + Phosphatidyl 1D myo inositol in the cytosol. CDPPT160, no gene assigned.
- CDP-1,2-dihexadecanoylglycerol + Glycerol 3-phosphate => CMP + H+ + Phosphatidylglycerophosphate (dihexadecanoyl, n-C16:0) in the cytosol. Phosphatidylglycerol synthase (n-C16:0) (EC 2.7.8.5), encoded by WP_050521528.1.
- H2O + Phosphatidylglycerophosphate (dihexadecanoyl, n-C16:0) => Phosphatidylglycerol (dihexadecanoyl, n-C16:0) + Phosphate in the cytosol. Phosphatidylglycerol phosphate phosphatase (n-C16:0) (EC 3.1.3.27), encoded by WP_050519220.1.
- CDP-1,2-dihexadecanoylglycerol + L-Serine => CMP + H+ + Phosphatidylserine (dihexadecanoyl, n-C16:0) in the cytosol. Phosphatidylserine syntase (n-C16:0) (EC 2.7.8.8), encoded by WP_050521352.1.
- H+ + Phosphatidylserine (dihexadecanoyl, n-C16:0) => CO2 + Phosphatidylethanolamine (dihexadecanoyl, n-C16:0) in the cytosol. Phosphatidylserine decarboxylase (n-C16:0) (EC 4.1.1.65), encoded by WP_050521351.1.
- H+ + Cis-hexadec-9-enoyl-[acyl-carrier protein] (n-C16:1) + Phosphate => Acyl carrier protein + Hexadecanoyl-phosphate (n-C16:1) in the cytosol. Acyl-(acyl carrier protein):phosphate acyltransferase (C16:1), encoded by WP_050520239.1 or (WP_050520239.1 and WP_050521001.1).
- Glycerol 3-phosphate + Hexadecanoyl-phosphate (n-C16:1) => 1-hexadec-9-enoyl-sn-glycerol 3-phosphate + H+ + Phosphate in the cytosol. Acyl-phosphate:glycerol-3-phosphate acyltransferase (C16:1), encoded by WP_050518384.1.
- 1-hexadec-9-enoyl-sn-glycerol 3-phosphate + Cis-hexadec-9-enoyl-[acyl-carrier protein] (n-C16:1) => Acyl carrier protein + 1,2-dihexadec-9-enoyl-sn-glycerol 3-phosphate in the cytosol. 1-hexadec-7-enoyl-sn-glycerol 3-phosphate O-acyltransferase (n-C16:1) (EC 2.3.1.51), no gene assigned.
- CTP + H+ + 1,2-dihexadec-9-enoyl-sn-glycerol 3-phosphate => CDP-1,2-dihexadec-9-enoylglycerol + Diphosphate in the cytosol. CDP-diacylglycerol synthetase (n-C16:1) (EC 2.7.7.41), encoded by WP_050519096.1.
- CDP-1,2-dihexadec-9-enoylglycerol + Glycerol 3-phosphate => CMP + H+ + Phosphatidylglycerophosphate (dihexadec-9-enoyl, n-C16:1) in the cytosol. Phosphatidylglycerol synthase (n-C16:1) (EC 2.7.8.5), encoded by WP_050521528.1.
- H2O + Phosphatidylglycerophosphate (dihexadec-9-enoyl, n-C16:1) => Phosphatidylglycerol (dihexadec-9-enoyl, n-C16:1) + Phosphate in the cytosol. Phosphatidylglycerol phosphate phosphatase (n-C16:1) (EC 3.1.3.27), encoded by WP_050519220.1.
- CDP-1,2-dihexadec-9-enoylglycerol + L-Serine => CMP + H+ + Phosphatidylserine (dihexadec-9-enoyl, n-C16:1) in the cytosol. Phosphatidylserine syntase (n-C16:1) (EC 2.7.8.8), no gene assigned.
- H+ + Phosphatidylserine (dihexadec-9-enoyl, n-C16:1) => CO2 + Phosphatidylethanolamine (dihexadec-9enoyl, n-C16:1) in the cytosol. Phosphatidylserine decarboxylase (n-C16:1) (EC 4.1.1.65), no gene assigned.
- H+ + Octadecanoyl-ACP (n-C18:0ACP) + Phosphate => Acyl carrier protein + Octadecanoyl-phosphate (n-C18:0) in the cytosol. Acyl-(acyl carrier protein):phosphate acyltransferase (C18:0), encoded by WP_050520239.1 or (WP_050520239.1 and WP_050521001.1).
- Glycerol 3-phosphate + Octadecanoyl-phosphate (n-C18:0) => 1-octadecanoyl-sn-glycerol 3-phosphate + H+ + Phosphate in the cytosol. Acyl-phosphate:glycerol-3-phosphate acyltransferase (C18:0), encoded by WP_050518384.1.
- 1-octadecanoyl-sn-glycerol 3-phosphate + Octadecanoyl-ACP (n-C18:0ACP) => Acyl carrier protein + 1,2-dioctadecanoyl-sn-glycerol 3-phosphate in the cytosol. 1-octadecanoyl-sn-glycerol 3-phosphate O-acyltransferase (n-C18:0) (EC 2.3.1.51), no gene assigned.
- CTP + H+ + 1,2-dioctadecanoyl-sn-glycerol 3-phosphate => CDP-1,2-dioctadecanoylglycerol + Diphosphate in the cytosol. CDP-diacylglycerol synthetase (n-C18:0) (EC 2.7.7.41), encoded by WP_050519096.1.
- CDP-1,2-dioctadecanoylglycerol + Glycerol 3-phosphate => CMP + H+ + Phosphatidylglycerophosphate (dioctadecanoyl, n-C18:0) in the cytosol. Phosphatidylglycerol synthase (n-C18:0) (EC 2.7.8.5), encoded by WP_050521528.1.
- H2O + Phosphatidylglycerophosphate (dioctadecanoyl, n-C18:0) => Phosphatidylglycerol (dioctadecanoyl, n-C18:0) + Phosphate in the cytosol. Phosphatidylglycerol phosphate phosphatase (n-C18:0) (EC 3.1.3.27), encoded by WP_050519220.1.
- CDP-1,2-dioctadecanoylglycerol + L-Serine => CMP + H+ + Phosphatidylserine (dioctadecanoyl, n-C18:0) in the cytosol. Phosphatidylserine syntase (n-C18:0) (EC 2.7.8.8), encoded by WP_050521352.1.
- H+ + Phosphatidylserine (dioctadecanoyl, n-C18:0) => CO2 + Phosphatidylethanolamine (dioctadecanoyl, n-C18:0) in the cytosol. Phosphatidylserine decarboxylase (n-C18:0) (EC 4.1.1.65), encoded by WP_050521351.1.
- H+ + Cis-octadec-11-enoyl-[acyl-carrier protein] (n-C18:1) + Phosphate => Acyl carrier protein + Octadecanoyl-phosphate (n-C18:1) in the cytosol. Acyl-(acyl carrier protein):phosphate acyltransferase (C18:1), encoded by WP_050520239.1 or (WP_050520239.1 and WP_050521001.1).
- Glycerol 3-phosphate + Octadecanoyl-phosphate (n-C18:1) => 1-octadec-11-enoyl-sn-glycerol 3-phosphate + H+ + Phosphate in the cytosol. Acyl-phosphate:glycerol-3-phosphate acyltransferase (C18:1), encoded by WP_050518384.1.
- 1-octadec-11-enoyl-sn-glycerol 3-phosphate + Cis-octadec-11-enoyl-[acyl-carrier protein] (n-C18:1) => Acyl carrier protein + 1,2-dioctadec-11-enoyl-sn-glycerol 3-phosphate in the cytosol. 1-octadec-7-enoyl-sn-glycerol 3-phosphate O-acyltransferase (n-C18:1) (EC 2.3.1.51), no gene assigned.
- CTP + H+ + 1,2-dioctadec-11-enoyl-sn-glycerol 3-phosphate => CDP-1,2-dioctadec-11-enoylglycerol + Diphosphate in the cytosol. CDP-diacylglycerol synthetase (n-C18:1) (EC 2.7.7.41), encoded by WP_050519096.1.
- CDP-1,2-dioctadec-11-enoylglycerol + Glycerol 3-phosphate => CMP + H+ + Phosphatidylglycerophosphate (dioctadec-11-enoyl, n-C18:1) in the cytosol. Phosphatidylglycerol synthase (n-C18:1) (EC 2.7.8.5), encoded by WP_050521528.1.
- H2O + Phosphatidylglycerophosphate (dioctadec-11-enoyl, n-C18:1) => Phosphatidylglycerol (dioctadec-11-enoyl, n-C18:1) + Phosphate in the cytosol. Phosphatidylglycerol phosphate phosphatase (n-C18:1) (EC 3.1.3.27), encoded by WP_050519220.1.
- CDP-1,2-dioctadec-11-enoylglycerol + L-Serine => CMP + H+ + Phosphatidylserine (dioctadec-11-enoyl, n-C18:1) in the cytosol. Phosphatidylserine syntase (n-C18:1) (EC 2.7.8.8), no gene assigned.
- H+ + Phosphatidylserine (dioctadec-11-enoyl, n-C18:1) => CO2 + Phosphatidylethanolamine (dioctadec-11-enoyl, n-C18:1) in the cytosol. Phosphatidylserine decarboxylase (n-C18:1) (EC 4.1.1.65), no gene assigned.
- 1,2-Diacyl-sn-glycerol (didodecanoyl, n-C12:0) + ATP => ADP + H+ + 1,2-didodecanoyl-sn-glycerol 3-phosphate in the cytosol. Diacylglycerol kinase (n-C12:0), encoded by WP_050518957.1.
- 1,2-Diacyl-sn-glycerol (ditetradecanoyl, n-C14:0) + ATP => ADP + H+ + 1,2-ditetradecanoyl-sn-glycerol 3-phosphate in the cytosol. Diacylglycerol kinase (n-C14:0), encoded by WP_050518957.1.
- 1,2-Diacyl-sn-glycerol (ditetradec-7-enoyl, n-C14:1) + ATP => ADP + H+ + 1,2-ditetradec-7-enoyl-sn-glycerol 3-phosphate in the cytosol. Diacylglycerol kinase (n-C14:1), encoded by WP_050518957.1.
- 1,2-Diacyl-sn-glycerol (dihexadecanoyl, n-C16:0) + ATP => ADP + H+ + 1,2-dihexadecanoyl-sn-glycerol 3-phosphate in the cytosol. Diacylglycerol kinase (n-C16:0) (EC 2.7.1.107), encoded by WP_050518957.1.
- 1,2-Diacyl-sn-glycerol (dihexadec-9-enoyl, n-C16:1) + ATP => ADP + H+ + 1,2-dihexadec-9-enoyl-sn-glycerol 3-phosphate in the cytosol. Diacylglycerol kinase (n-C16:1), encoded by WP_050518957.1.
- 1,2-Diacyl-sn-glycerol (dioctadecanoyl, n-C18:0) + ATP => ADP + H+ + 1,2-dioctadecanoyl-sn-glycerol 3-phosphate in the cytosol. Diacylglycerol kinase (n-C18:0), encoded by WP_050518957.1.
- 1,2-Diacyl-sn-glycerol (dioctadec-11-enoyl, n-C18:1) + ATP => ADP + H+ + 1,2-dioctadec-11-enoyl-sn-glycerol 3-phosphate in the cytosol. Diacylglycerol kinase (n-C18:1), encoded by WP_050518957.1.
- Sn-Glycero-3-phosphocholine + H2O => Choline + Glycerol 3-phosphate + H+ in the cytosol. Glycerophosphodiester phosphodiesterase (Glycerophosphocholine) (EC 3.1.4.46), encoded by WP_050521396.1.
- Glycerol 3-phosphate + Nicotinamide adenine dinucleotide <=> Dihydroxyacetone phosphate + H+ + Nicotinamide adenine dinucleotide - reduced in the cytosol. Glycerol-3-phosphate dehydrogenase (NAD) (EC 1.1.1.94), encoded by WP_050518808.1 or WP_050518860.1.
- Glycerophosphoserine + H2O => Glycerol 3-phosphate + H+ + L-Serine in the cytosol. Glycerophosphodiester phosphodiesterase (Glycerophosphoserine) (EC 3.1.4.46), encoded by WP_050521396.1.
- Glycerophosphoglycerol + H2O => Glycerol + Glycerol 3-phosphate + H+ in the cytosol. Glycerophosphodiester phosphodiesterase (Glycerophosphoglycerol) (EC 3.1.4.46), encoded by WP_050521396.1.
- Sn-Glycero-3-phospho-1-inositol + H2O => Glycerol 3-phosphate + H+ + Myo-Inositol in the cytosol. Glycerophosphodiester phosphodiesterase (Glycerophosphoinositol) (EC 3.1.4.44), encoded by WP_050521396.1.
- 2-Acyl-sn-glycero-3-phosphoethanolamine (n-C16:0) + H2O => Sn-Glycero-3-phosphoethanolamine + H+ + Hexadecanoate (n-C16:0) in the cytosol. Lysophospholipase L2 (2-acylglycerophosphoethanolamine, n-C16:0) (EC 3.1.1.5), encoded by WP_050520892.1.
- Sn-Glycero-3-phosphoethanolamine + H2O => Ethanolamine + Glycerol 3-phosphate + H+ in the cytosol. Glycerophosphodiester phosphodiesterase (Glycerophosphoethanolamine) (EC 3.1.4.46), encoded by WP_050521396.1.
- 2-Acyl-sn-glycero-3-phosphoethanolamine (n-C18:0) + H2O => Sn-Glycero-3-phosphoethanolamine + H+ + Octadecanoate (n-C18:0) in the cytosol. Lysophospholipase L2 (2-acylglycerophosphoethanolamine, n-C18:0) (EC 3.1.1.5), encoded by WP_050520892.1.
- H2O + Phosphatidylglycerophosphate (didodecanoyl, n-C12:0) => Phosphatidylglycerol (didodecanoyl, n-C12:0) + Phosphate in the periplasm. Phosphatidylglycerol phosphate phosphatase (periplasm, n-C14:0) (EC 3.1.3.27), encoded by WP_050519220.1.
- 2 Phosphatidylglycerol (didodecanoyl, n-C12:0) <=> Cardiolipin (tetradodecanoyl, n-C12:0) + Glycerol in the periplasm. Cardiolipin synthase (periplasmic, n-C12:0), encoded by WP_050518245.1.
- Cardiolipin (tetradodecanoyl, n-C12:0) + H2O => H+ + 1,2-didodecanoyl-sn-glycerol 3-phosphate + Phosphatidylglycerol (didodecanoyl, n-C12:0) in the periplasm. Cardiolipin hydrolase (periplasm, n-C12:0), no gene assigned.
- H2O + 1,2-didodecanoyl-sn-glycerol 3-phosphate => 1,2-Diacyl-sn-glycerol (didodecanoyl, n-C12:0) + Phosphate in the periplasm. Phosphatidate phosphatase (periplasmic, n-C12:0), no gene assigned.
- H2O + 1,2-didodecanoyl-sn-glycerol 3-phosphate => 1-dodecanoyl-sn-glycerol 3-phosphate + Dodecanoate (n-C12:0) + H+ in the periplasm. Phospholipase A2 (phosphatidate, n-C12:0) (periplasm) (EC 3.1.1.4), no gene assigned.
- 1-dodecanoyl-sn-glycerol 3-phosphate + H2O => Dodecanoate (n-C12:0) + Glycerol 3-phosphate + H+ in the periplasm. Lysophospholipase L1 (2-acylglycerophosphotidate, n-C12:0) (periplasm) (EC 3.1.1.5), encoded by WP_050520500.1.
- 2 Phosphatidylglycerol (ditetradecanoyl, n-C14:0) <=> Cardiolipin (tetratetradecanoyl, n-C14:0) + Glycerol in the periplasm. Cardiolipin synthase (periplasmic, n-C14:0), encoded by WP_050518245.1.
- Cardiolipin (tetratetradecanoyl, n-C14:0) + H2O => H+ + 1,2-ditetradecanoyl-sn-glycerol 3-phosphate + Phosphatidylglycerol (ditetradecanoyl, n-C14:0) in the periplasm. Cardiolipin hydrolase (periplasm, n-C14:0), no gene assigned.
- H2O + 1,2-ditetradecanoyl-sn-glycerol 3-phosphate => 1,2-Diacyl-sn-glycerol (ditetradecanoyl, n-C14:0) + Phosphate in the periplasm. Phosphatidate phosphatase (periplasmic, n-C14:0), no gene assigned.
- H2O + 1,2-ditetradecanoyl-sn-glycerol 3-phosphate => 1-tetradecanoyl-sn-glycerol 3-phosphate + H+ + Tetradecanoate (n-C14:0) in the periplasm. Phospholipase A2 (phosphatidate, n-C14:0) (periplasm) (EC 3.1.1.4), no gene assigned.
- 1-tetradecanoyl-sn-glycerol 3-phosphate + H2O => Glycerol 3-phosphate + H+ + Tetradecanoate (n-C14:0) in the periplasm. Lysophospholipase L1 (2-acylglycerophosphotidate, n-C14:0) (periplasm) (EC 3.1.1.5), encoded by WP_050520500.1.
- 2 Phosphatidylglycerol (ditetradec-7-enoyl, n-C14:1) <=> Cardiolipin (tetratetradec-7-enoyl, n-C14:1) + Glycerol in the periplasm. Cardiolipin synthase (periplasmic, n-C14:1), encoded by WP_050518245.1.
- Cardiolipin (tetratetradec-7-enoyl, n-C14:1) + H2O => H+ + 1,2-ditetradec-7-enoyl-sn-glycerol 3-phosphate + Phosphatidylglycerol (ditetradec-7-enoyl, n-C14:1) in the periplasm. Cardiolipin hydrolase (periplasm, n-C14:1), no gene assigned.
- H2O + 1,2-ditetradec-7-enoyl-sn-glycerol 3-phosphate => 1,2-Diacyl-sn-glycerol (ditetradec-7-enoyl, n-C14:1) + Phosphate in the periplasm. Phosphatidate phosphatase (periplasmic, n-C14:1), no gene assigned.
- H2O + 1,2-ditetradec-7-enoyl-sn-glycerol 3-phosphate => 1-tetradec-7-enoyl-sn-glycerol 3-phosphate + H+ + Tetradecenoate (n-C14:1) in the periplasm. Phospholipase A2 (phosphatidate, n-C14:1) (periplasm) (EC 3.1.1.4), no gene assigned.
- 1-tetradec-7-enoyl-sn-glycerol 3-phosphate + H2O => Glycerol 3-phosphate + H+ + Tetradecenoate (n-C14:1) in the periplasm. Lysophospholipase L1 (2-acylglycerophosphotidate, n-C14:1) (periplasm) (EC 3.1.1.5), encoded by WP_050520500.1.
- 2 Phosphatidylglycerol (dihexadecanoyl, n-C16:0) <=> Cardiolipin (tetrahexadecanoyl, n-C16:0) + Glycerol in the periplasm. Cardiolipin synthase (periplasmic, n-C16:0), encoded by WP_050518245.1.
- Cardiolipin (tetrahexadecanoyl, n-C16:0) + H2O => H+ + 1,2-dihexadecanoyl-sn-glycerol 3-phosphate + Phosphatidylglycerol (dihexadecanoyl, n-C16:0) in the periplasm. Cardiolipin hydrolase (periplasm, n-C16:0), no gene assigned.
- H2O + 1,2-dihexadecanoyl-sn-glycerol 3-phosphate => 1,2-Diacyl-sn-glycerol (dihexadecanoyl, n-C16:0) + Phosphate in the periplasm. Phosphatidate phosphatase (periplasmic, n-C16:0) (EC 3.1.3.4), no gene assigned.
- H2O + 1,2-dihexadecanoyl-sn-glycerol 3-phosphate => 1-hexadecanoyl-sn-glycerol 3-phosphate + H+ + Hexadecanoate (n-C16:0) in the periplasm. Phospholipase A2 (phosphatidate, n-C16:0) (periplasm) (EC 3.1.1.4), no gene assigned.
- 1-hexadecanoyl-sn-glycerol 3-phosphate + H2O => Glycerol 3-phosphate + H+ + Hexadecanoate (n-C16:0) in the periplasm. Lysophospholipase L1 (2-acylglycerophosphotidate, n-C16:0) (periplasm) (EC 3.1.1.5), encoded by WP_050520500.1.
- 2 Phosphatidylglycerol (dihexadec-9-enoyl, n-C16:1) <=> Cardiolipin (tetrahexadec-9-enoyl, n-C16:1) + Glycerol in the periplasm. Cardiolipin synthase (periplasmic, n-C16:1), encoded by WP_050518245.1.
- Cardiolipin (tetrahexadec-9-enoyl, n-C16:1) + H2O => H+ + 1,2-dihexadec-9-enoyl-sn-glycerol 3-phosphate + Phosphatidylglycerol (dihexadec-9-enoyl, n-C16:1) in the periplasm. Cardiolipin hydrolase (periplasm, n-C16:1), no gene assigned.
- H2O + 1,2-dihexadec-9-enoyl-sn-glycerol 3-phosphate => 1,2-Diacyl-sn-glycerol (dihexadec-9-enoyl, n-C16:1) + Phosphate in the periplasm. Phosphatidate phosphatase (periplasmic, n-C16:1), no gene assigned.
- H2O + 1,2-dihexadec-9-enoyl-sn-glycerol 3-phosphate => 1-hexadec-9-enoyl-sn-glycerol 3-phosphate + H+ + Hexadecenoate (n-C16:1) in the periplasm. Phospholipase A2 (phosphatidate, n-C16:1) (periplasm), no gene assigned.
- 1-hexadec-9-enoyl-sn-glycerol 3-phosphate + H2O => Glycerol 3-phosphate + H+ + Hexadecenoate (n-C16:1) in the periplasm. Lysophospholipase L1 (2-acylglycerophosphotidate, n-C16:1) (periplasm), encoded by WP_050520500.1.
- 2 Phosphatidylglycerol (dioctadecanoyl, n-C18:0) <=> Cardiolipin (tetraoctadecanoyl, n-C18:0) + Glycerol in the periplasm. Cardiolipin synthase (periplasmic, n-C18:0), encoded by WP_050518245.1.
- Cardiolipin (tetraoctadecanoyl, n-C18:0) + H2O => H+ + 1,2-dioctadecanoyl-sn-glycerol 3-phosphate + Phosphatidylglycerol (dioctadecanoyl, n-C18:0) in the periplasm. Cardiolipin hydrolase (periplasm, n-C18:0), no gene assigned.
- H2O + 1,2-dioctadecanoyl-sn-glycerol 3-phosphate => 1,2-Diacyl-sn-glycerol (dioctadecanoyl, n-C18:0) + Phosphate in the periplasm. Phosphatidate phosphatase (periplasmic, n-C18:0), no gene assigned.
- H2O + 1,2-dioctadecanoyl-sn-glycerol 3-phosphate => 1-octadecanoyl-sn-glycerol 3-phosphate + H+ + Octadecanoate (n-C18:0) in the periplasm. Phospholipase A2 (phosphatidate, n-C18:0) (periplasm) (EC 3.1.1.4), no gene assigned.
- 1-octadecanoyl-sn-glycerol 3-phosphate + H2O => Glycerol 3-phosphate + H+ + Octadecanoate (n-C18:0) in the periplasm. Lysophospholipase L1 (2-acylglycerophosphotidate, n-C18:0) (periplasm) (EC 3.1.1.5), encoded by WP_050520500.1.
- 2 Phosphatidylglycerol (dioctadec-11-enoyl, n-C18:1) <=> Cardiolipin (tetraoctadec-11-enoyl, n-C18:1) + Glycerol in the periplasm. Cardiolipin synthase (periplasmic, n-C18:1), encoded by WP_050518245.1.
- Cardiolipin (tetraoctadec-11-enoyl, n-C18:1) + H2O => H+ + 1,2-dioctadec-11-enoyl-sn-glycerol 3-phosphate + Phosphatidylglycerol (dioctadec-11-enoyl, n-C18:1) in the periplasm. Cardiolipin hydrolase (periplasm, n-C18:1), no gene assigned.
- H2O + 1,2-dioctadec-11-enoyl-sn-glycerol 3-phosphate => 1,2-Diacyl-sn-glycerol (dioctadec-11-enoyl, n-C18:1) + Phosphate in the periplasm. Phosphatidate phosphatase (periplasmic, n-C18:1), no gene assigned.
- H2O + 1,2-dioctadec-11-enoyl-sn-glycerol 3-phosphate => 1-octadec-11-enoyl-sn-glycerol 3-phosphate + H+ + Octadecenoate (n-C18:1) in the periplasm. Phospholipase A2 (phosphatidate, n-C18:1) (periplasm), no gene assigned.
- 1-octadec-11-enoyl-sn-glycerol 3-phosphate + H2O => Glycerol 3-phosphate + H+ + Octadecenoate (n-C18:1) in the periplasm. Lysophospholipase L1 (2-acylglycerophosphotidate, n-C18:1) (periplasm), encoded by WP_050520500.1.
- H2O + Phosphatidylglycerophosphate (ditetradecanoyl, n-C14:0) => Phosphatidylglycerol (ditetradecanoyl, n-C14:0) + Phosphate in the periplasm. Phosphatidylglycerol phosphate phosphatase (periplasm, n-C14:0), encoded by WP_050519220.1.
- H2O + Phosphatidylglycerophosphate (ditetradec-7-enoyl, n-C14:1) => Phosphatidylglycerol (ditetradec-7-enoyl, n-C14:1) + Phosphate in the periplasm. Phosphatidylglycerol phosphate phosphatase (periplasm, n-C14:1), encoded by WP_050519220.1.
- H2O + Phosphatidylglycerophosphate (dihexadecanoyl, n-C16:0) => Phosphatidylglycerol (dihexadecanoyl, n-C16:0) + Phosphate in the periplasm. Phosphatidylglycerol phosphate phosphatase (periplasm, n-C16:0) (EC 3.1.3.27), encoded by WP_050519220.1.
- H2O + Phosphatidylglycerophosphate (dihexadec-9-enoyl, n-C16:1) => Phosphatidylglycerol (dihexadec-9-enoyl, n-C16:1) + Phosphate in the periplasm. Phosphatidylglycerol phosphate phosphatase (periplasm, n-C16:1) (EC 3.1.3.27), encoded by WP_050519220.1.
- H2O + Phosphatidylglycerophosphate (dioctadecanoyl, n-C18:0) => Phosphatidylglycerol (dioctadecanoyl, n-C18:0) + Phosphate in the periplasm. Phosphatidylglycerol phosphate phosphatase (periplasm, n-C18:0) (EC 3.1.3.27), encoded by WP_050519220.1.
- H2O + Phosphatidylglycerophosphate (dioctadec-11-enoyl, n-C18:1) => Phosphatidylglycerol (dioctadec-11-enoyl, n-C18:1) + Phosphate in the periplasm. Phosphatidylglycerol phosphate phosphatase (periplasm, n-C18:1) (EC 3.1.3.27), encoded by WP_050519220.1.
- H2O + Phosphatidylethanolamine (ditetradecanoyl, n-C14:0) => 2-Acyl-sn-glycero-3-phosphoethanolamine (n-C14:0) + H+ + Tetradecanoate (n-C14:0) in the periplasm. Phospholipase A1 (phosphatidylethanolamine, n-C14:0) (periplasm), no gene assigned.
- H2O + Phosphatidylethanolamine (dihexadecanoyl, n-C16:0) => 2-Acyl-sn-glycero-3-phosphoethanolamine (n-C16:0) + H+ + Hexadecanoate (n-C16:0) in the periplasm. Phospholipase A1 (phosphatidylethanolamine, n-C16:0) (periplasm) (EC 3.1.1.32), no gene assigned.
- H2O + Phosphatidylethanolamine (dioctadecanoyl, n-C18:0) => 2-Acyl-sn-glycero-3-phosphoethanolamine (n-C18:0) + H+ + Octadecanoate (n-C18:0) in the periplasm. Phospholipase A1 (phosphatidylethanolamine, n-C18:0) (periplasm) (EC 3.1.1.32), no gene assigned.
- H2O + Phosphatidylethanolamine (ditetradec-7-enoyl, n-C14:1) => 1-Acyl-sn-glycero-3-phosphoethanolamine (n-C14:1) + H+ + Tetradecenoate (n-C14:1) in the periplasm. Phospholipase A2 (phosphatidylethanolamine, n-C14:1) (periplasm), no gene assigned.
- 1-Acyl-sn-glycero-3-phosphoethanolamine (n-C14:1) + H2O => Sn-Glycero-3-phosphoethanolamine + H+ + Tetradecenoate (n-C14:1) in the periplasm. Lysophospholipase L1 (2-acylglycerophosphoethanolamine, n-C14:1) (periplasm), encoded by WP_050520500.1.
- H2O + Phosphatidylethanolamine (dioctadec-11-enoyl, n-C18:1) => 1-Acyl-sn-glycero-3-phosphoethanolamine (n-C18:1) + H+ + Octadecenoate (n-C18:1) in the periplasm. Phospholipase A2 (phosphatidylethanolamine, n-C18:1) (periplasm), no gene assigned.
- 1-Acyl-sn-glycero-3-phosphoethanolamine (n-C18:1) + H2O => Sn-Glycero-3-phosphoethanolamine + H+ + Octadecenoate (n-C18:1) in the periplasm. Lysophospholipase L1 (2-acylglycerophosphoethanolamine, n-C18:1) (periplasm), encoded by WP_050520500.1.

Genes: WP_050520239.1, WP_050521001.1, WP_050518384.1, WP_050518245.1, WP_050518957.1, WP_050519096.1, WP_050518808.1, WP_050518860.1, WP_050521396.1, WP_050520500.1, WP_050520892.1, WP_050519220.1, WP_050521528.1, WP_050521351.1, WP_050521352.1

Subsystem: Glycerophospholipid metabolism